Organism: Chimaeribacter californicus. Proteins placed by automatic annotation (unreviewed entries).

Sub-pathway: IMP from hypoxanthine
Step 1 of 1: hypoxanthine phosphoribosyltransferase (EC 2.4.2.8). Genes: CYR55_03565 (A0A2N5EEP9)
  IMP + diphosphate = hypoxanthine + 5-phospho-alpha-D-ribose 1-diphosphate [RHEA:17973]
  GMP + diphosphate = guanine + 5-phospho-alpha-D-ribose 1-diphosphate [RHEA:25424]

Sub-pathway: IMP from inosine
Step 1 of 1: inosine kinase (EC 2.7.1.73). Genes: gsk (CYR55_08215, A0A2N5EA08)
  inosine + ATP = IMP + ADP + H(+) [RHEA:21140]
  guanosine + ATP = GMP + ADP + H(+) [RHEA:27710]

Pathway: IMP biosynthesis via salvage pathway (purine metabolism) in Chimaeribacter californicus.
